L-proline biosynthesis in Hydrogenothermus marinus

Class: Amino-acid biosynthesis. Proteins placed by automatic annotation (unreviewed entries).

Sub-pathway: L-glutamate 5-semialdehyde from L-glutamate
Step 1 of 2: glutamate 5-kinase (EC 2.7.2.11). Genes: proB (CLV39_1105, A0A3M0BF98)
  L-glutamate + ATP = L-glutamyl 5-phosphate + ADP [RHEA:14877]
Step 2 of 2: glutamate-5-semialdehyde dehydrogenase (EC 1.2.1.41). Genes: proA (CLV39_0767, A0A3M0C2E5)
  L-glutamate 5-semialdehyde + phosphate + NADP(+) = L-glutamyl 5-phosphate + NADPH + H(+) [RHEA:19541]

Sub-pathway: L-proline from L-glutamate 5-semialdehyde
Step 1 of 1: pyrroline-5-carboxylate reductase (EC 1.5.1.2). Genes: proC (CLV39_0138, A0A3M0BSN3)
  L-proline + NAD(+) = (S)-1-pyrroline-5-carboxylate + NADH + 2 H(+) [RHEA:14105]
  L-proline + NADP(+) = (S)-1-pyrroline-5-carboxylate + NADPH + 2 H(+) [RHEA:14109]
